Organism: Falsiroseomonas stagni DSM 19981. Proteins placed by automatic annotation (unreviewed entries).

Sub-pathway: ADP-L-glycero-beta-D-manno-heptose from D-glycero-beta-D-manno-heptose 7-phosphate
Step 1 of 4: D-glycero-beta-D-manno-heptose-7-phosphate kinase (EC 2.7.1.167); D-glycero-beta-D-manno-heptose 1-phosphate adenylyltransferase (EC 2.7.7.70). Genes: hldE (SAMN02745775_1011184, A0A1I3YEV7)
  D-glycero-beta-D-manno-heptose 7-phosphate + ATP = D-glycero-beta-D-manno-heptose 1,7-bisphosphate + ADP + H(+) [RHEA:27473]
  D-glycero-beta-D-manno-heptose 1-phosphate + ATP + H(+) = ADP-D-glycero-beta-D-manno-heptose + diphosphate [RHEA:27465]
Step 4 of 4: ADP-glyceromanno-heptose 6-epimerase (EC 5.1.3.20). Genes: hldD (SAMN02745775_106296, A0A1I4C169)
  ADP-D-glycero-beta-D-manno-heptose = ADP-L-glycero-beta-D-manno-heptose [RHEA:17577]

Pathway: ADP-L-glycero-beta-D-manno-heptose biosynthesis (nucleotide-sugar biosynthesis) in Falsiroseomonas stagni DSM 19981.
